A KEGG organism pathway
Organism: Bradyrhizobium sediminis (Prokaryotes > Bacteria > Alphaproteobacteria > Bradyrhizobium)
The steps and any description are KEGG's general ones. This genome's genes are matched to them by orthology.
Only part of this genome's gene assignments is listed here.

Reactions
5-Carboxy-2-pentenoyl-CoA => (3S)-3-Hydroxyadipyl-CoA. 5-Carboxy-2-pentenoyl-CoA + H2O <=> (3S)-3-Hydroxyadipyl-CoA (R06942, EC 4.2.1.17). Catalysed by enoyl-CoA hydratase: KMZ68_09895.
Cyclohexyl isocyanide => N-Cyclohexylformamide. N-Cyclohexylformamide <=> Cyclohexyl isocyanide + H2O (R05771, EC 4.2.1.103). Catalysed by cyclohexyl-isocyanide hydratase: KMZ68_12475.

Name of this pathway: Caprolactam degradation - Bradyrhizobium sediminis
KEGG pathway bsei00930
Class: Metabolism > Xenobiotics biodegradation and metabolism
